One subsystem of EMBL GEMs Desulfurella acetivorans A63, a genome-scale metabolic model of Desulfurella acetivorans A63: 3 reactions and 2 genes.
The model file names no subsystems; reactions are grouped by the subsystem or pathway that their identifiers have in BiGG, VMH, KEGG or MetaCyc, so a group may be only a fragment of its pathway.

1. 6-phospho-beta-galactosidase
   H2O + Lactose-6-phosphate => D-Glucose + D-Galactose 6-phosphate  (cytosol)
   Genes: WP_025392677.1

2. Galactose-6-phosphate isomerase
   D-Galactose 6-phosphate <=> D-Tagatose 6-phosphate  (cytosol)

3. Galactose 1 phosphate uridylyltransferase, EC 2.7.7.64
   Alpha-D-Galactose 1-phosphate + H+ + UTP <=> Diphosphate + UDPgalactose  (cytosol)
   Genes: WP_025392572.1

Genes: WP_025392677.1, WP_025392572.1

Subsystem: Galactose metabolism